# Pseudomonas sp. KT_2_4

Carbohydrate-active enzymes of this genome, by CAZy family (locus or protein name [GenBank protein]).
Taxonomy ID: 3241600
Lineage: cellular organisms; Bacteria; Pseudomonadati; Pseudomonadota; Gammaproteobacteria; Pseudomonadales; Pseudomonadaceae; Pseudomonas; unclassified Pseudomonas
Glycoside Hydrolases (GH) in 37 proteins; GlycosylTransferases (GT) in 38 proteins; Polysaccharide Lyases (PL) in 2 proteins; Carbohydrate Esterases (CE) in 4 proteins; Auxiliary Activitys (AA) in 2 proteins; Carbohydrate-Binding Modules (CBM) in 8 proteins

GH3 (2): AB9N64_26110 (NagZ) [XEO82565.1]; AB9N64_25215 (BglX) [XEO82405.1]
GH4 (1): AB9N64_13525 [XEO85461.1]
GH13 (5): AB9N64_04850 [XEO83850.1]; AB9N64_04235 (TreS) [XEO83733.1]; AB9N64_04845 (TreS) [XEO83849.1]; AB9N64_12285 (TreC) [XEO85232.1]; AB9N64_04425 [XEO83769.1]
GH15 (1): AB9N64_27955 [XEO82906.1]
GH17 (1): AB9N64_27155 [XEO82764.1]
GH17+GT2 (1): AB9N64_24585 [XEO82283.1]
GH19 (1): AB9N64_24280 [XEO82222.1]
GH23 (5): AB9N64_26650 [XEO82668.1]; AB9N64_10030 [XEO84826.1]; AB9N64_26045 [XEO82552.1]; AB9N64_12265 (MltF) [XEO85228.1]; AB9N64_01285 [XEO83191.1]
GH23+CBM50+CBM50 (1): AB9N64_01915 [XEO83308.1]
GH39 (1): AB9N64_27885 [XEO82892.1]
GH50 (1): AB9N64_24895 [XEO82342.1]
GH68 (1): AB9N64_00240 [XEO82992.1]
GH73 (1): AB9N64_09310 (FlgJ) [XEO84689.1]
GH77 (1): AB9N64_04420 (MalQ) [XEO83768.1]
GH102 (1): AB9N64_15650 [XEO80612.1]
GH103 (2): AB9N64_14135 (MltB) [XEO85657.1]; AB9N64_14100 [XEO80326.1]
GH186 (2): AB9N64_19490 [XEO81331.1]; AB9N64_24395 [XEO82245.1]
GHnc (5): AB9N64_21865 [XEO85711.1]; AB9N64_18875 [XEO81216.1]; AB9N64_00120 [XEO82969.1]; AB9N64_02850 [XEO83481.1]; AB9N64_01515 [XEO83232.1]
GT1 (1): AB9N64_02380 [XEO85583.1]
GT2 (9): AB9N64_18470 (PgaC) [XEO81140.1]; AB9N64_04455 [XEO83775.1]; AB9N64_21980 [XEO81783.1]; AB9N64_03515 (ArnC) [XEO83599.1]; AB9N64_26530 [XEO82644.1]; AB9N64_23260 (Alg8) [XEO82026.1]; AB9N64_19825 [XEO81391.1]; AB9N64_27905 [XEO82896.1]; AB9N64_20045 [XEO81431.1]
GT4 (8): AB9N64_20040 [XEO81430.1]; AB9N64_27880 [XEO82891.1]; AB9N64_12800 (fragment) [XEO85329.1]; AB9N64_11770 [XEO85139.1]; AB9N64_27875 [XEO82890.1]; AB9N64_19985 [XEO81419.1]; AB9N64_27890 [XEO82893.1]; AB9N64_26480 [XEO82635.1]
GT5 (1): AB9N64_04410 (GlgA) [XEO83766.1]
GT9 (2): AB9N64_19975 (WaaF) [XEO81417.1]; AB9N64_19980 (WaaC) [XEO81418.1]
GT19 (1): AB9N64_24700 (LpxB) [XEO82305.1]
GT28 (1): AB9N64_23060 (MurG) [XEO81987.1]
GT30 (1): AB9N64_20090 (WaaA) [XEO81440.1]
GT35 (1): AB9N64_19385 [XEO81311.1]
GT51 (4): AB9N64_20750 (PbpC) [XEO85703.1]; AB9N64_13130 (MrcB) [XEO85386.1]; AB9N64_15975 (MtgA) [XEO80675.1]; AB9N64_19695 [XEO85698.1]
GT83 (2): AB9N64_07105 (ArnT) [XEO84282.1]; AB9N64_03530 (ArnT) [XEO83602.1]
GT104 (1): AB9N64_26770 (EarP) [XEO82692.1]
GT119 (2): AB9N64_23055 (FtsW) [XEO81986.1]; AB9N64_14140 (RodA) [XEO85658.1]
GT121 (1): AB9N64_20050 [XEO81432.1]
GTnc (2): AB9N64_04920 [XEO83864.1]; AB9N64_18815 (fragment) [XEO81204.1]
PL5 (1): AB9N64_23230 [XEO82021.1]
PL7 (1): AB9N64_15580 [XEO80599.1]
CE4 (1): AB9N64_08840 (PuuE) [XEO84599.1]
CE4+GH153 (1): AB9N64_18465 (PgaB) [XEO81139.1]
CE9 (1): AB9N64_12220 (NagA) [XEO85222.1]
CE11 (1): AB9N64_23090 (LpxC) [XEO81993.1]
AA10 (1): AB9N64_08360 [XEO84510.1]
AA10+CBM73 (1): AB9N64_15390 [XEO80564.1]
CBM48+GH13 (3): AB9N64_04435 (GlgX) [XEO83771.1]; AB9N64_04840 (GlgB) [XEO83848.1]; AB9N64_04415 (TreZ) [XEO83767.1]
CBM50 (3): AB9N64_19100 (LysM) [XEO81258.1]; AB9N64_20220 [XEO81465.1]; AB9N64_24785 [XEO82320.1]